Organism: Bythopirellula polymerisocia. Proteins placed by automatic annotation (unreviewed entries).

Sub-pathway: XMP from IMP
Step 1 of 1: IMP dehydrogenase (EC 1.1.1.205). Genes: guaB_1 (Pla144_34150, A0A5C6CMH6)
  IMP + NAD(+) + H2O = XMP + NADH + H(+) [RHEA:11708]

Pathway: XMP biosynthesis via de novo pathway (purine metabolism) in Bythopirellula polymerisocia.
